One subsystem of Path2Models BMID000000142770, a genome-scale metabolic model of Francisella cf. novicida (strain Fx1): 7 reactions and 9 genes.
The model assigns no subsystems; reactions are grouped by the KEGG pathway of their KEGG reaction, so a group may be only a fragment of its pathway. Arrows are two-way because the pipeline did not curate directions.

1. L-Glutamine amidohydrolase, EC 1.4.1.13, 1.4.7.1, 3.5.1.2, 3.5.1.38, 4.3.3.6, 6.3.5.4, 6.3.5.5
   H2O + L-glutamine zwitterion <=> NH4(+) + L-glutamate  (intracellular)
   Genes: FNFX1_0167 or FNFX1_0168

2. L-Glutamate:NADP+ oxidoreductase (deaminating), EC 1.4.1.13, 1.4.1.2, 1.4.1.3, 1.4.1.4
   H2O + NADP(+) + L-glutamate <=> H(+) + NH4(+) + 2-oxoglutarate + NADPH  (intracellular)
   Genes: FNFX1_1570 or FNFX1_0403 or FNFX1_1192 or FNFX1_1761

3. L-glutamate:NAD+ oxidoreductase (deaminating), EC 1.4.1.2, 1.4.1.3, 1.4.1.4
   H2O + NAD(+) + L-glutamate <=> H(+) + NADH(2-) + NH4(+) + 2-oxoglutarate  (intracellular)
   Genes: FNFX1_1570 or FNFX1_0403 or FNFX1_1192 or FNFX1_1761

4. D-Glutamine amidohydrolase, EC 3.5.1.2, 3.5.1.35, 3.5.1.38
   NH4(+) + D-glutamate <=> D-glutamine + H2O  (intracellular)
   Genes: FNFX1_0167

5. glutamate racemase, EC 5.1.1.3
   L-glutamate <=> D-glutamate  (intracellular)
   Genes: FNFX1_1223

6. UDP-N-acetylmuramoyl-L-alanine:D-glutamate ligase(ADP-forming), EC 6.3.2.9
   H(+) + ADP + phosphate + UDP-N-acetylmuramoyl-L-alanyl-D-glutamate(4-) <=> UDP-N-acetylmuramoyl-L-alaninate(3-) + ATP + D-glutamate  (intracellular)
   Genes: FNFX1_0532

7. UDP-N-acetylmuramate:L-alanine ligase (ADP-forming), EC 6.3.2.8
   H(+) + UDP-N-acetylmuramoyl-L-alaninate(3-) + ADP + phosphate <=> ATP + L-alanine zwitterion + UDP-N-acetyl-alpha-D-muramate  (intracellular)
   Genes: FNFX1_0069

Subsystem: D-Glutamine and D-glutamate metabolism